EMBL GEMs Actinoplanes missouriensis 431: Transport
Organism: Actinoplanes missouriensis 431
99 reactions and 106 genes.
The model file names no subsystems; reactions are grouped by the subsystem or pathway that their identifiers have in BiGG, VMH, KEGG or MetaCyc, so a group may be only a fragment of its pathway.

1. 2  hydroxymethyl phenol transport inout via proton symport
   H+ [extracellular space] + 2 Hydroxymethyl phenol [extracellular space] <-> H+ [cytosol] + 2 Hydroxymethyl phenol [cytosol]

2. 2 Phosphoglycolate transport inout via proton symport
   H+ [extracellular space] + 2-Phosphoglycolate [extracellular space] <-> 2-Phosphoglycolate [cytosol] + H+ [cytosol]

3. 3  AMP transport inout via proton symport
   3'-AMP [extracellular space] + H+ [extracellular space] <-> H+ [cytosol] + 3'-AMP [cytosol]

4. 3  CMP transport in via proton symport
   3'-cmp [extracellular space] + H+ [extracellular space] <-> H+ [cytosol] + 3'-cmp [cytosol]

5. Guanosine 3  phsophate transport inout via proton symport
   3'-GMP [extracellular space] + H+ [extracellular space] <-> H+ [cytosol] + 3'-GMP [cytosol]

6. 3  UMP transport in via proton symport
   3'-UMP [extracellular space] + H+ [extracellular space] <-> H+ [cytosol] + 3'-UMP [cytosol]

7. L arabinitol transport via passive diffusion
   L Arabinitol [extracellular space] <-> L Arabinitol [cytosol]

8. ACYSBMNt
   Acetyl-cystine-bimane [cytosol] <-> Acetyl-cystine-bimane [extracellular space]

9. L-arabinose transport via ABC system, EC 3.6.3.17
   ATP [cytosol] + H2O [cytosol] + L-Arabinose [extracellular space] -> ADP [cytosol] + L-Arabinose [cytosol] + H+ [cytosol] + Phosphate [cytosol]
   Genes: WP_041831497.1 or (WP_014444532.1 and WP_014445873.1 and WP_014446695.1)

10. L-arabinose transport via proton symport
   L-Arabinose [extracellular space] + H+ [extracellular space] <-> L-Arabinose [cytosol] + H+ [cytosol]
   Genes: WP_014446180.1

11. Arbutin transport via PEPPyr PTS
   Phosphoenolpyruvate [cytosol] + Arbutin [extracellular space] -> Arbutin 6-phosphate [cytosol] + Pyruvate [cytosol]

12. BMNt
   Bimane [cytosol] <-> Bimane [extracellular space]

13. R R  butanediol transport
   R R 2 3 Butanediol [cytosol] <-> R R 2 3 Butanediol [extracellular space]

14. Butanesulfonate transport via ABC system
   ATP [cytosol] + H2O [cytosol] + Butanesulfonate [extracellular space] -> ADP [cytosol] + H+ [cytosol] + Phosphate [cytosol] + Butanesulfonate [cytosol]

15. Calcium efflux  via ABC system, EC 3.6.3, 3.6.3.8
   ATP [cytosol] + Calcium [cytosol] + H2O [cytosol] -> ADP [cytosol] + H+ [cytosol] + Phosphate [cytosol] + Calcium [extracellular space]
   Genes: WP_014443185.1

16. Calcium transport inout via proton antiporter
   Calcium [cytosol] + H+ [extracellular space] <-> H+ [cytosol] + Calcium [extracellular space]
   Genes: WP_014441956.1

17. Cellobiose transport via PEP:Pyr PTS
   Phosphoenolpyruvate [cytosol] + Cellobiose [extracellular space] -> Pyruvate [periplasm] + 6pgg c [cytosol]

18. Choline transport via ABC system
   ATP [cytosol] + H2O [cytosol] + Choline [extracellular space] -> ADP [cytosol] + Choline [cytosol] + H+ [cytosol] + Phosphate [cytosol]
   Genes: WP_014445256.1 and WP_014445257.1 and WP_014445258.1 and WP_014445259.1

19. Choline sulfate transport in via ABC system
   ATP [cytosol] + H2O [cytosol] + Choline sulfate [extracellular space] -> ADP [cytosol] + H+ [cytosol] + Phosphate [cytosol] + Choline sulfate [cytosol]

20. Citrate transport in via Ni complex
   Citrate [extracellular space] + H+ [extracellular space] + Nickel [extracellular space] -> Citrate [cytosol] + H+ [cytosol] + Nickel [cytosol]

21. Diacetyl transport out via proton antiport
   H+ [extracellular space] + Diacetyl [cytosol] -> H+ [cytosol] + Diacetyl [extracellular space]

22. Dextrin transport in via proton symport
   H+ [extracellular space] + Dextrin [extracellular space] -> H+ [cytosol] + Dextrin [cytosol]

23. Dihydroxyacetone transport via facilitated diffusion
   Dihydroxyacetone [extracellular space] <-> Dihydroxyacetone [cytosol]

24. Ethanesulfonate transport via ABC system
   ATP [cytosol] + H2O [cytosol] + Ethanesulfonate [extracellular space] -> ADP [cytosol] + H+ [cytosol] + Phosphate [cytosol] + Ethanesulfonate [cytosol]

25. Iron (II) transport via ABC system
   ATP [cytosol] + H2O [cytosol] + Fe2+ [extracellular space] -> ADP [cytosol] + Fe2+ [cytosol] + H+ [cytosol] + Phosphate [cytosol]
   Genes: WP_014441263.1 or (WP_014440792.1 and WP_083888585.1)

26. Iron (III) transport via ABC system, EC 3.6.3.30
   ATP [cytosol] + H2O [cytosol] + Fe3+ [extracellular space] -> ADP [cytosol] + Fe3+ [cytosol] + H+ [cytosol] + Phosphate [cytosol]
   Genes: WP_014440792.1 and WP_083888585.1

27. Ferric iron uptake, plasma membrane
   Fe3+ [extracellular space] -> Fe3+ [cytosol]
   Genes: WP_014444553.1 and WP_014444554.1 and WP_083888679.1

28. Iron  III  dicitrate transport via ABC system
   ATP [cytosol] + H2O [cytosol] + 2 Citrate [extracellular space] + Fe3+ [extracellular space] -> ADP [cytosol] + 2 Citrate [cytosol] + Fe3+ [cytosol] + H+ [cytosol] + Phosphate [cytosol]
   Genes: WP_014443662.1 and WP_014444444.1 and WP_014445398.1

29. Folate transport via proton simport
   H+ [extracellular space] + Folate [extracellular space] <-> H+ [cytosol] + Folate [cytosol]

30. Fumarate reversible transport via symport
   Fumarate [extracellular space] + H+ [extracellular space] <-> Fumarate [cytosol] + H+ [cytosol]
   Genes: WP_014445959.1

31. D-galactose transport via ABC system, EC 3.6.3.17
   ATP [cytosol] + H2O [cytosol] + D-Galactose [extracellular space] -> ADP [cytosol] + D-Galactose [cytosol] + H+ [cytosol] + Phosphate [cytosol]
   Genes: WP_014446252.1 and WP_014446253.1 and WP_014446355.1

32. D galactose transport in via proton symport
   D-Galactose [extracellular space] + H+ [extracellular space] -> D-Galactose [cytosol] + H+ [cytosol]
   Genes: WP_014446180.1

33. Galactitol transport via PEP:Pyr PTS
   Phosphoenolpyruvate [cytosol] + Galactitol [extracellular space] -> Galactitol 1-phosphate [cytosol] + Pyruvate [cytosol]

34. D-glucose transport via ABC system, EC 3.6.3.17
   ATP [cytosol] + H2O [cytosol] + D-Glucose [extracellular space] -> ADP [cytosol] + D-Glucose [cytosol] + H+ [cytosol] + Phosphate [cytosol]
   Genes: (WP_014440518.1 and WP_014443362.1 and WP_014445221.1) or (WP_014446252.1 and WP_014446253.1 and WP_014446355.1)

35. D gluconate transport via proton symport
   H+ [extracellular space] + D Gluconate [extracellular space] -> H+ [cytosol] + D Gluconate [cytosol]

36. L-glutamine transport via ABC system, EC 3.6.3.21
   ATP [cytosol] + H2O [cytosol] + L-Glutamine [extracellular space] -> ADP [cytosol] + L-Glutamine [cytosol] + H+ [cytosol] + Phosphate [cytosol]
   Genes: WP_014447010.1 and WP_014447011.1 and WP_014447012.1 and WP_014447013.1

37. L-glutamate transport via ABC system, EC 3.6.3.21
   ATP [cytosol] + H2O [cytosol] + L-Glutamate [extracellular space] -> ADP [cytosol] + L-Glutamate [cytosol] + H+ [cytosol] + Phosphate [cytosol]
   Genes: WP_014443452.1 and WP_014443453.1

38. Glucan transport via ATP transporter
   ATP [cytosol] + H2O [cytosol] + Beta-1,3/1,4-glucan (Barley, n=6, Glc beta1->3,4 Glc) [extracellular space] -> ADP [cytosol] + H+ [cytosol] + Phosphate [cytosol] + Beta-1,3/1,4-glucan (Barley, n=6, Glc beta1->3,4 Glc) [cytosol]

39. Glucan transport via ATP transporter
   ATP [cytosol] + H2O [cytosol] + Beta-1,3/1,4-glucan (Barley, n=4, Glc beta1->3,4 Glc) [extracellular space] -> ADP [cytosol] + H+ [cytosol] + Phosphate [cytosol] + Beta-1,3/1,4-glucan (Barley, n=4, Glc beta1->3,4 Glc) [cytosol]

40. Glycine betaine transport via ABC system
   ATP [cytosol] + H2O [cytosol] + Glycine betaine [extracellular space] -> ADP [cytosol] + Glycine betaine [cytosol] + H+ [cytosol] + Phosphate [cytosol]
   Genes: WP_014445256.1 and WP_014445257.1 and WP_014445258.1 and WP_014445259.1

41. Glycine betaine transport via proton symport, reversible
   Glycine betaine [extracellular space] + H+ [extracellular space] <-> Glycine betaine [cytosol] + H+ [cytosol]
   Genes: WP_051042555.1

42. Sn-Glycerol 3-phosphate transport via ABC system, EC 3.6.3.20
   ATP [cytosol] + H2O [cytosol] + Glycerol 3-phosphate [extracellular space] -> ADP [cytosol] + Glycerol 3-phosphate [cytosol] + H+ [cytosol] + Phosphate [cytosol]
   Genes: (WP_014444532.1 and WP_014444533.1 and WP_014446694.1) or (WP_014440518.1 and WP_014444534.1 and WP_014445656.1 and WP_014447231.1)

43. Hexadecanoate transport via proton symport
   H+ [periplasm] + Hexadecanoate (n-C16:0) [periplasm] -> H+ [cytosol] + Hexadecanoate (n-C16:0) [cytosol]
   Genes: WP_014447309.1

44. Hexanesulfonate transport via ABC system
   ATP [cytosol] + H2O [cytosol] + Hexanesulfonate [extracellular space] -> ADP [cytosol] + H+ [cytosol] + Phosphate [cytosol] + Hexanesulfonate [cytosol]

45. Hydroquinone transport inout via proton symport
   H+ [extracellular space] + Hydroquinone [extracellular space] <-> H+ [cytosol] + Hydroquinone [cytosol]

46. Inositol transport in via proton symport
   H+ [extracellular space] + Myo-Inositol [extracellular space] <-> H+ [cytosol] + Myo-Inositol [cytosol]
   Genes: WP_041829520.1

47. Isethionate transport via ABC system
   ATP [cytosol] + H2O [cytosol] + Isethionate [extracellular space] -> ADP [cytosol] + H+ [cytosol] + Phosphate [cytosol] + Isethionate [cytosol]

48. Lactose transport via ABC system (import)
   ATP [cytosol] + H2O [cytosol] + Lactose [extracellular space] -> ADP [cytosol] + H+ [cytosol] + Lactose [cytosol] + Phosphate [cytosol]
   Genes: WP_014445623.1 and WP_041830095.1 and WP_051042152.1

49. Laminoribiose transport via ABC-transporter
   ATP [cytosol] + H2O [cytosol] + Laminaribiose [extracellular space] -> ADP [cytosol] + H+ [cytosol] + Phosphate [cytosol] + Laminaribiose [cytosol]
   Genes: WP_014446252.1 and WP_014446253.1 and WP_014446355.1

50. L lysine transport out via proton antiport reversible
   L-Lysine [cytosol] + H+ [extracellular space] -> H+ [cytosol] + L-Lysine [extracellular space]
   Genes: WP_041831288.1

51. D malate transport in via proton symport
   H+ [extracellular space] + D-Malate [extracellular space] -> H+ [cytosol] + D-Malate [cytosol]

52. L malate reversible transport via proton symport
   H+ [extracellular space] + L-Malate [extracellular space] <-> H+ [cytosol] + L-Malate [cytosol]
   Genes: WP_014445959.1

53. Maltose transport via ABC system, EC 3.6.3.19
   ATP [cytosol] + H2O [cytosol] + Maltose [extracellular space] -> ADP [cytosol] + H+ [cytosol] + Maltose [cytosol] + Phosphate [cytosol]
   Genes: (WP_014440518.1 and WP_014443362.1 and WP_014445221.1) or (WP_014441811.1 and WP_014442905.1 and WP_014446357.1) or (WP_014442747.1 and WP_014443841.1 and WP_041830795.1) or (WP_014446252.1 and WP_014446253.1 and WP_014446355.1)

54. MALTHPabc
   ATP [cytosol] + H2O [cytosol] + Maltoheptaose [extracellular space] -> ADP [cytosol] + H+ [cytosol] + Maltoheptaose [cytosol] + Phosphate [cytosol]
   Genes: WP_014440518.1 and WP_014443362.1 and WP_014445221.1

55. Maltose transport via PEP:Pyr PTS
   Phosphoenolpyruvate [cytosol] + Maltose [extracellular space] -> Maltose 6'-phosphate [cytosol] + Pyruvate [cytosol]

56. Maltotriose transport via ABC system, EC 3.6.3
   ATP [cytosol] + H2O [cytosol] + Maltotriose [extracellular space] -> ADP [cytosol] + H+ [cytosol] + Maltotriose [cytosol] + Phosphate [cytosol]
   Genes: WP_014446252.1 and WP_014446253.1 and WP_014446355.1

57. Mannotetraose transport via ABC transporter
   ATP [cytosol] + H2O [cytosol] + Mannotetraose [extracellular space] -> ADP [cytosol] + H+ [cytosol] + Phosphate [cytosol] + Mannotetraose [cytosol]

58. Melibiose transport via ABC system (import)
   ATP [cytosol] + H2O [cytosol] + Melibiose [extracellular space] -> ADP [cytosol] + H+ [cytosol] + Melibiose [cytosol] + Phosphate [cytosol]
   Genes: WP_014446252.1 and WP_014446253.1 and WP_014446355.1

59. L-methionine transport via ABC system
   ATP [cytosol] + H2O [cytosol] + L-Methionine [extracellular space] -> ADP [cytosol] + H+ [cytosol] + L-Methionine [cytosol] + Phosphate [cytosol]
   Genes: WP_014445631.1 and WP_014445632.1 and WP_041831323.1

60. Magnesium transport in/out via permease (no H+)
   Magnesium [extracellular space] -> Magnesium [cytosol]
   Genes: WP_014448116.1 or WP_041830302.1

61. Manganese transport via ABC system, EC 3.6.3.35
   ATP [cytosol] + H2O [cytosol] + Mn2+ [extracellular space] -> ADP [cytosol] + H+ [cytosol] + Mn2+ [cytosol] + Phosphate [cytosol]
   Genes: WP_014442931.1 and WP_014442932.1 and WP_014442934.1

62. Manganese transport in via proton symport
   H+ [extracellular space] + Mn2+ [extracellular space] -> H+ [cytosol] + Mn2+ [cytosol]
   Genes: WP_014444843.1

63. Sodium proton antiporter (H:NA is 2)
   Sodium [cytosol] + 2 H+ [extracellular space] -> 2 H+ [cytosol] + Sodium [extracellular space]
   Genes: WP_014443114.1

64. Nitrate transport in via nitrite antiport
   Nitrite [cytosol] + Nitrate [extracellular space] -> Nitrate [cytosol] + Nitrite [extracellular space]
   Genes: WP_051042004.1

65. O-antigen unit (O5) translocase
   H+ [periplasm] + Undecaprenyl diphosphate galactose-rhamnose-mannose-abequose-acetyl [cytosol] -> H+ [cytosol] + Undecaprenyl diphosphate galactose-rhamnose-mannose-abequose-acetyl [periplasm]

66. O-antigen unit (O5) translocase
   Undecaprenyl diphosphate galactose-rhamnose-mannose-abequose-acetyl [periplasm] -> Undecaprenyl diphosphate galactose-rhamnose-mannose-abequose-acetyl [extracellular space]

67. Pdima translocase
   Phthiocerol dimycocerosate A (Mtb) [cytosol] -> Phthiocerol dimycocerosate A (Mtb) [extracellular space]

68. Phosphate transport via ABC system, EC 3.6.3.27
   ATP [cytosol] + H2O [cytosol] + Phosphate [extracellular space] -> ADP [cytosol] + H+ [cytosol] + 2 Phosphate [cytosol]
   Genes: WP_014447791.1

69. L-proline transport via ABC system
   ATP [cytosol] + H2O [cytosol] + L-Proline [extracellular space] -> ADP [cytosol] + H+ [cytosol] + Phosphate [cytosol] + L-Proline [cytosol]
   Genes: WP_014445256.1 and WP_014445257.1 and WP_014445258.1 and WP_014445259.1

70. Putrescine transport via ABC system, EC 3.6.3.31
   ATP [cytosol] + H2O [cytosol] + Putrescine [extracellular space] -> ADP [cytosol] + H+ [cytosol] + Phosphate [cytosol] + Putrescine [cytosol]
   Genes: WP_014442553.1 and WP_014443875.1 and WP_014443877.1 and WP_014443878.1

71. Agmatine/putrescine antiporter (periplasm)
   Putrescine [cytosol] + Agmatine [periplasm] <-> Agmatine [cytosol] + Putrescine [periplasm]
   Genes: WP_014442500.1

72. D-ribose transport via ABC system, EC 3.6.3.17
   ATP [cytosol] + H2O [cytosol] + D-Ribose [extracellular space] -> ADP [cytosol] + H+ [cytosol] + Phosphate [cytosol] + D-Ribose [cytosol]
   Genes: (WP_014440518.1 and WP_014443362.1 and WP_014445221.1) or (WP_014445675.1 and WP_014445676.1 and WP_014445677.1 and WP_041830100.1)

73. L-serine transport via ABC system (periplasm)
   ATP [cytosol] + H2O [cytosol] + L-Serine [periplasm] -> ADP [cytosol] + H+ [cytosol] + Phosphate [cytosol] + L-Serine [cytosol]
   Genes: WP_014441694.1 and WP_014441695.1 and WP_014441696.1 and WP_014441697.1 and WP_014441698.1

74. Sulfate transport in via proton symport
   H+ [extracellular space] + Sulfate [extracellular space] -> H+ [cytosol] + Sulfate [cytosol]
   Genes: WP_041830868.1 or WP_083888806.1

75. Spermidine transport via ABC system, EC 3.6.3.31
   ATP [cytosol] + H2O [cytosol] + Spermidine [extracellular space] -> ADP [cytosol] + H+ [cytosol] + Phosphate [cytosol] + Spermidine [cytosol]
   Genes: WP_014442553.1 and WP_014443875.1 and WP_014443877.1 and WP_014443878.1

76. Sulfur diffusion
   Sulfur [extracellular space] <-> Sulfur [cytosol]
   Genes: none (spontaneous)

77. Sucrose ABC transporter (periplasm)
   ATP [cytosol] + H2O [cytosol] + Sucrose [periplasm] -> ADP [cytosol] + H+ [cytosol] + Phosphate [cytosol] + Sucrose [cytosol]
   Genes: WP_014445234.1 and WP_014445235.1 and WP_014447832.1 and WP_041830048.1

78. Sulfoacetate transport via ABC system
   ATP [cytosol] + H2O [cytosol] + Sulfoacetate [extracellular space] -> ADP [cytosol] + H+ [cytosol] + Phosphate [cytosol] + Sulfoacetate [cytosol]

79. Sulfate transport via ABC system, EC 3.6.3.25
   ATP [cytosol] + H2O [cytosol] + Sulfate [extracellular space] -> ADP [cytosol] + H+ [cytosol] + Phosphate [cytosol] + Sulfate [cytosol]
   Genes: WP_014441902.1

80. Tartrate/succinate antiporter
   Succinate [cytosol] + L-tartrate [extracellular space] <-> L-tartrate [cytosol] + Succinate [extracellular space]

81. Taurine transport via ABC system, EC 3.6.3.36
   ATP [cytosol] + H2O [cytosol] + Taurine [extracellular space] -> ADP [cytosol] + H+ [cytosol] + Phosphate [cytosol] + Taurine [cytosol]
   Genes: WP_014444602.1 and WP_014444603.1 and WP_083888654.1

82. Thymine transport inout via proton symport
   H+ [extracellular space] + Thymine [extracellular space] <-> H+ [cytosol] + Thymine [cytosol]

83. Trehalose  transport via ABC system
   ATP [cytosol] + H2O [cytosol] + Trehalose [extracellular space] -> ADP [cytosol] + H+ [cytosol] + Phosphate [cytosol] + Trehalose [cytosol]
   Genes: WP_014440518.1 and WP_014443362.1 and WP_014445221.1

84. Thiosulfate transport via ABC system, EC 3.6.3.25
   ATP [cytosol] + H2O [cytosol] + Thiosulfate [extracellular space] -> ADP [cytosol] + H+ [cytosol] + Phosphate [cytosol] + Thiosulfate [cytosol]
   Genes: WP_014441902.1

85. Xylotriose ABC transport
   ATP [cytosol] + H2O [cytosol] + Xylotriose [extracellular space] -> ADP [cytosol] + H+ [cytosol] + Phosphate [cytosol] + Xylotriose [cytosol]

86. D-xylose transport via ABC system
   ATP [cytosol] + H2O [cytosol] + D-Xylose [extracellular space] -> ADP [cytosol] + H+ [cytosol] + Phosphate [cytosol] + D-Xylose [cytosol]
   Genes: (WP_014440518.1 and WP_014443362.1 and WP_014445221.1) or (WP_014443864.1 and WP_014443865.1 and WP_014444966.1) or (WP_014445048.1 and WP_014445050.1 and WP_014445329.1)

87. Oligo-xylan ABC transport
   ATP [cytosol] + H2O [cytosol] + Xylan (4 backbone units, 1 glcur side chain) [extracellular space] -> ADP [cytosol] + H+ [cytosol] + Phosphate [cytosol] + Xylan (4 backbone units, 1 glcur side chain) [cytosol]

88. Xylobiose ABC transport
   ATP [cytosol] + H2O [cytosol] + Xylobiose [extracellular space] -> ADP [cytosol] + H+ [cytosol] + Phosphate [cytosol] + Xylobiose [cytosol]

89. D-xylose transport in via proton symport
   H+ [extracellular space] + D-Xylose [extracellular space] -> H+ [cytosol] + D-Xylose [cytosol]
   Genes: WP_014446180.1 or WP_041829520.1

90. Cadminum transport out via antiport
   Cadmium [cytosol] + H+ [extracellular space] + Potassium [extracellular space] -> H+ [cytosol] + Potassium [cytosol] + Cadmium [extracellular space]
   Genes: WP_041829588.1

91. NAKtr
   Potassium [cytosol] + Sodium [extracellular space] -> Sodium [cytosol] + Potassium [extracellular space]
   Genes: WP_014440208.1

92. Potassium ABC transporter, EC 3.6.3.12
   ATP [cytosol] + H2O [cytosol] + Potassium [extracellular space] -> ADP [cytosol] + H+ [cytosol] + Potassium [cytosol] + Phosphate [cytosol]
   Genes: WP_014441862.1 and WP_014441863.1 and WP_014441864.1

93. Potassium transport via uniport (facilitated diffusion)
   Potassium [extracellular space] -> Potassium [cytosol]
   Genes: WP_014446920.1

94. Zinc transport out via antiport
   Zinc [cytosol] + H+ [extracellular space] + Potassium [extracellular space] -> H+ [cytosol] + Potassium [cytosol] + Zinc [extracellular space]
   Genes: WP_041829588.1

95. Zinc transport via ABC system, EC 3.6.3.5
   ATP [cytosol] + H2O [cytosol] + Zinc [extracellular space] -> ADP [cytosol] + H+ [cytosol] + Phosphate [cytosol] + Zinc [cytosol]
   Genes: (WP_014441321.1 and WP_014441323.1 and WP_014442921.1) or (WP_014442931.1 and WP_014442932.1 and WP_014442934.1)

96. Cobalt transport via ABC system
   ATP [cytosol] + H2O [cytosol] + Co2+ [extracellular space] -> ADP [cytosol] + Co2+ [cytosol] + H+ [cytosol] + Phosphate [cytosol]
   Genes: WP_014441314.1 and WP_014442565.1

97. Cobalt (Co+2) transport via diffusion (extracellular to cytoplasm)
   Co2+ [cytosol] <-> Co2+ [extracellular space]
   Genes: WP_014448116.1

98. Copper transport via ABC system, EC 3.6.3.4
   ATP [cytosol] + H2O [cytosol] + Cu2+ [extracellular space] -> ADP [cytosol] + Cu2+ [cytosol] + H+ [cytosol] + Phosphate [cytosol]
   Genes: WP_014445896.1

99. Copper export via ATPase, EC 3.6.3.4
   ATP [cytosol] + Cu2+ [cytosol] + H2O [cytosol] -> ADP [cytosol] + H+ [cytosol] + Phosphate [cytosol] + Cu2+ [extracellular space]
   Genes: WP_014441085.1 or WP_014445896.1

Genes: WP_014442500.1, WP_041831497.1, WP_014444532.1, WP_014445873.1, WP_014446695.1, WP_014446180.1, WP_014443185.1, WP_014441956.1, WP_041829588.1, WP_014445256.1, WP_014445257.1, WP_014445258.1, WP_014445259.1, WP_014441314.1, WP_014442565.1, WP_014448116.1, WP_014445896.1, WP_014441085.1, WP_014441263.1, WP_014440792.1, WP_083888585.1, WP_014444553.1, WP_014444554.1, WP_083888679.1, WP_014443662.1, WP_014444444.1, WP_014445398.1, WP_014445959.1, WP_014446252.1, WP_014446253.1, WP_014446355.1, WP_014440518.1, WP_014443362.1, WP_014445221.1, WP_014447010.1, WP_014447011.1, WP_014447012.1, WP_014447013.1, WP_014443452.1, WP_014443453.1, WP_051042555.1, WP_014444533.1, WP_014446694.1, WP_014444534.1, WP_014445656.1, WP_014447231.1, WP_014447309.1, WP_041829520.1, WP_014441862.1, WP_014441863.1, WP_014441864.1, WP_014446920.1, WP_014445623.1, WP_041830095.1, WP_051042152.1, WP_041831288.1, WP_014441811.1, WP_014442905.1, WP_014446357.1, WP_014442747.1, WP_014443841.1, WP_041830795.1, WP_014445631.1, WP_014445632.1, WP_041831323.1, WP_041830302.1, WP_014442931.1, WP_014442932.1, WP_014442934.1, WP_014444843.1, WP_014440208.1, WP_014443114.1, WP_051042004.1, WP_014447791.1, WP_014442553.1, WP_014443875.1, WP_014443877.1, WP_014443878.1, WP_014445675.1, WP_014445676.1, WP_014445677.1, WP_041830100.1, WP_014441694.1, WP_014441695.1, WP_014441696.1, WP_014441697.1, WP_014441698.1, WP_041830868.1, WP_083888806.1, WP_014445234.1, WP_014445235.1, WP_014447832.1, WP_041830048.1, WP_014441902.1, WP_014444602.1, WP_014444603.1, WP_083888654.1, WP_014443864.1, WP_014443865.1, WP_014444966.1, WP_014445048.1, WP_014445050.1, WP_014445329.1, WP_014441321.1, WP_014441323.1, WP_014442921.1